# Protein modification > lipidation > glycophosphatidylinositol (GPI) anchor addition > GPI transamidase complex > component GAA1

Organism: Coffea canephora
Source: MapMan bin assignment (PLAZA 5.0)

Genes assigned to this bin (1):
- Cc07_g01670

Identifier: 18.3.4.2.5
Parent bin: Protein modification > lipidation > glycophosphatidylinositol (GPI) anchor addition > GPI transamidase complex
